Organism: Parendozoicomonas haliclonae. Proteins placed by automatic annotation (unreviewed entries).

Sub-pathway: S-adenosyl-L-methionine from L-methionine
Step 1 of 1: methionine adenosyltransferase (EC 2.5.1.6). Genes: metK (EHSB41UT_02067, A0A1X7AJP7)
  L-methionine + ATP + H2O = S-adenosyl-L-methionine + phosphate + diphosphate [RHEA:21080]

Pathway: S-adenosyl-L-methionine biosynthesis (amino-acid biosynthesis) in Parendozoicomonas haliclonae.
